Organism: Anaerovirgula multivorans. Proteins placed by automatic annotation (unreviewed entries).

Sub-pathway: L-threonine from L-aspartate
Step 1 of 5: aspartate kinase (EC 2.7.2.4). Genes: SAMN05446037_100224 (A0A239AGE4), SAMN05446037_100345 (A0A239B7D8), SAMN05446037_102271 (A0A239HME2)
  L-aspartate + ATP = 4-phospho-L-aspartate + ADP [RHEA:23776]
Step 2 of 5: aspartate-semialdehyde dehydrogenase (EC 1.2.1.11). Genes: asd (SAMN05446037_100349, A0A239B911)
  L-aspartate 4-semialdehyde + phosphate + NADP(+) = 4-phospho-L-aspartate + NADPH + H(+) [RHEA:24284]
Step 3 of 5: homoserine dehydrogenase (EC 1.1.1.3). Genes: SAMN05446037_10075 (A0A239D6M1), SAMN05446037_10214 (A0A239HBM4), SAMN05446037_103227 (A0A239J0Y8)
  L-homoserine + NADP(+) = L-aspartate 4-semialdehyde + NADPH + H(+) [RHEA:15761]
Step 4 of 5: homoserine kinase (EC 2.7.1.39). Genes: thrB (SAMN05446037_10216, A0A239HBR9)
  L-homoserine + ATP = O-phospho-L-homoserine + ADP + H(+) [RHEA:13985]
Step 5 of 5: threonine synthase (EC 4.2.3.1). Genes: SAMN05446037_10215 (A0A239HDV9), SAMN05446037_10276 (A0A239IC82)
  O-phospho-L-homoserine + H2O = L-threonine + phosphate [RHEA:10840]

Pathway: L-threonine biosynthesis (amino-acid biosynthesis) in Anaerovirgula multivorans.
